One carbon pool by folate in Erwinia carotovora subsp. atroseptica (strain SCRI 1043 / ATCC BAA-672)
Subsystem of Path2Models BMID000000140980, a genome-scale metabolic model of Erwinia carotovora subsp. atroseptica (strain SCRI 1043 / ATCC BAA-672). It holds 26 reactions and 29 genes.
The model assigns no subsystems; reactions are grouped by the KEGG pathway of their KEGG reaction, so a group may be only a fragment of its pathway. Arrows are two-way because the pipeline did not curate directions.

1. 5,10-Methylenetetrahydrofolate:dUMP C-methyltransferase (MNXR5095_i), EC 2.1.1.45
   (6R)-5,10-methylenetetrahydrofolate + dUMP ⇌ dTMP + dihydrofolate(2-)  (intracellular)
   Genes: ECA0988 or MetaCyc_GJNB_1013_MONOMER
   KEGG R02101

2. 5,6,7,8-tetrahydrofolate:NAD+ oxidoreductase (MNXR14705_i), EC 1.5.1.3
   H(+) + NADH(2-) + dihydrofolate(2-) ⇌ (6S)-5,6,7,8-tetrahydrofolate + NAD(+)  (intracellular)
   Genes: ECA2018 or ECA3864
   KEGG R00936

3. dihydrofolate:NAD+ oxidoreductase (MNXR14999_i), EC 1.5.1.3
   H(+) + NADH(2-) + folate ⇌ dihydrofolate(2-) + NAD(+)  (intracellular)
   Genes: ECA3864
   KEGG R02235

4. 5,6,7,8-tetrahydrofolate:NADP+ oxidoreductase (MNXR1561_i), EC 1.5.1.3
   H(+) + dihydrofolate(2-) + NADPH ⇌ NADP(+) + (6S)-5,6,7,8-tetrahydrofolate  (intracellular)
   Genes: ECA2018 or ECA3864 or MetaCyc_GJNB_3940_MONOMER
   KEGG R00939

5. dihydrofolate:NADP+ oxidoreductase (MNXR2269_i), EC 1.5.1.3
   H(+) + NADPH + folate ⇌ dihydrofolate(2-) + NADP(+)  (intracellular)
   Genes: ECA3864
   KEGG R02236

6. 5-methyltetrahydrofolate:NADP+ oxidoreductase (MNXR3645_i), EC 1.5.1.20, 1.7.99.5
   H(+) + (6R)-5,10-methylenetetrahydrofolate + NADPH ⇌ 5-methyltetrahydrofolate(2-) + NADP(+)  (intracellular)
   Genes: ECA4244
   KEGG R01224

7. 5-Methyltetrahydrofolate:L-homocysteine S-methyltransferase (MNXR3495_i), EC 2.1.1.13, 2.1.1.14
   L-methionine zwitterion + (6S)-5,6,7,8-tetrahydrofolate ⇌ homocysteine zwitterion + 5-methyltetrahydrofolate(2-)  (intracellular)
   Genes: ECA3987 or ECA0181 or ECA1113 or ECA2797 or ECA3126 or MetaCyc_GJNB_4065_MONOMER
   KEGG R00946

8. 5-methyltetrahydrofolate:NAD+ oxidoreductase (MNXR3644_i), EC 1.5.1.20
   H(+) + NADH(2-) + (6R)-5,10-methylenetetrahydrofolate ⇌ 5-methyltetrahydrofolate(2-) + NAD(+)  (intracellular)
   Genes: ECA4244 or MetaCyc_GJNB_4339_MONOMER
   KEGG R07168

9. 5-methyltetrahydrofolate:ferredoxin oxidoreductase (MNXR8683_i), EC 1.5.7.1
   2 H(+) + 2 reduced ferredoxin + (6R)-5,10-methylenetetrahydrofolate ⇌ 2 oxidized ferredoxin + 5-methyltetrahydrofolate(2-)  (intracellular)
   Genes: ECA4244
   KEGG R01217

10. Trimethylsulfonium:tetrahydrofolate N-methyltransferase (MNXR15078_i), EC 2.1.1.19
   H(+) + 5-methyltetrahydrofolate(2-) + dimethyl sulfide ⇌ trimethylsulfonium + (6S)-5,6,7,8-tetrahydrofolate  (intracellular)
   KEGG R02573

11. 10-Formyltetrahydrofolate:5'-phosphoribosylglycinamide formyltransferase (MNXR2551_i), EC 2.1.2.2
   H(+) + N(2)-formyl-N(1)-(5-phospho-D-ribosyl)glycinamide(2-) + (6S)-5,6,7,8-tetrahydrofolate ⇌ 10-formyltetrahydrofolate(2-) + N(1)-(5-phospho-D-ribosyl)glycinamide(1-)  (intracellular)
   Genes: ECA1253 or ECA2477 or ECA0241 or MetaCyc_GJNB_1284_MONOMER
   KEGG R04325

12. 10-Formyltetrahydrofolate:5'-phosphoribosyl-5-amino-4-imidazolecarboxamide formyltransferase (MNXR588_i), EC 2.1.2.3
   10-formyltetrahydrofolate(2-) + 5-amino-1-(5-phospho-D-ribosyl)imidazole-4-carboxamide(2-) ⇌ 5-formamido-1-(5-phospho-D-ribosyl)imidazole-4-carboxamide(2-) + (6S)-5,6,7,8-tetrahydrofolate  (intracellular)
   Genes: ECA0241 or ECA1253 or ECA2477 or MetaCyc_GJNB_253_MONOMER
   KEGG R04560

13. 5,10-Methylenetetrahydrofolate:glycine hydroxymethyltransferase (MNXR2619_i), EC 2.1.2.1
   (6R)-5,10-methylenetetrahydrofolate + H2O + glycine ⇌ L-serine + (6S)-5,6,7,8-tetrahydrofolate  (intracellular)
   Genes: ECA3250 or ECA4046 or ECA0743 or MetaCyc_GJNB_3300_MONOMER or MetaCyc_GJNB_4130_MONOMER
   KEGG R00945

14. S-aminomethyldihydrolipoylprotein:(6S)-tetrahydrofolate aminomethyltransferase (ammonia-forming) (MNXR55550_i), EC 2.1.2.10
   NH4(+) + dihydrolipoylprotein + (6R)-5,10-methylenetetrahydrofolate ⇌ (6S)-5,6,7,8-tetrahydrofolate + S(8)-aminomethyldihydrolipoylprotein  (intracellular)
   Genes: ECA0743 or ECA3250 or ECA4046
   KEGG R04125

15. 10-Formyltetrahydrofolate amidohydrolase (MNXR2317_i), EC 3.5.1.10
   H2O + 10-formyltetrahydrofolate(2-) ⇌ H(+) + formate + (6S)-5,6,7,8-tetrahydrofolate  (intracellular)
   Genes: ECA2333 or MetaCyc_GJNB_2376_MONOMER
   KEGG R00944

16. Formate:tetrahydrofolate ligase (ADP-forming) (MNXR2319_i), EC 3.5.4.9, 6.3.4.3
   ATP + formate + (6S)-5,6,7,8-tetrahydrofolate ⇌ 10-formyltetrahydrofolate(2-) + ADP + phosphate  (intracellular)
   Genes: ECA0241 or ECA1253 or ECA2477 or MetaCyc_GJNB_3199_MONOMER
   KEGG R00943

17. 5,10-Methenyltetrahydrofolate 5-hydrolase (decyclizing) (MNXR3641_i), EC 3.5.4.9, 6.3.4.3
   H2O + (6R)-5,10-methenyltetrahydrofolate ⇌ H(+) + 10-formyltetrahydrofolate(2-)  (intracellular)
   Genes: ECA3149 or MetaCyc_GJNB_3199_MONOMER
   KEGG R01655

18. 10-Formyltetrahydrofolate:L-methionyl-tRNA N-formyltransferase (MNXR55425_i), EC 2.1.2.9
   (6S)-5,6,7,8-tetrahydrofolate + N-formylmethionyl-tRNA(fMet) ⇌ 10-formyltetrahydrofolate(2-) + Met-tRNA(Met)  (intracellular)
   Genes: ECA4000
   KEGG R03940

19. R04326 (MNXR15637_i), EC 2.1.2.2
   H2O + N(1)-(5-phospho-D-ribosyl)glycinamide(1-) + (6R)-5,10-methenyltetrahydrofolate ⇌ 2 H(+) + N(2)-formyl-N(1)-(5-phospho-D-ribosyl)glycinamide(2-) + (6S)-5,6,7,8-tetrahydrofolate  (intracellular)
   Genes: ECA1253 or ECA2477
   KEGG R04326

20. 5,6,7,8-tetrahydrofolate:NAD+ oxidoreductase (MNXR14706_i), EC 1.5.1.3
   2 H(+) + 2 NADH(2-) + folate ⇌ (6S)-5,6,7,8-tetrahydrofolate + 2 NAD(+)  (intracellular)
   Genes: ECA3864
   KEGG R00937

21. 5,10-methylenetetrahydrofolate:NAD+ oxidoreductase (MNXR3643_i), EC 1.5.1.15, 1.5.1.5
   (6R)-5,10-methylenetetrahydrofolate + NAD(+) ⇌ NADH(2-) + (6R)-5,10-methenyltetrahydrofolate  (intracellular)
   Genes: ECA3149 or MetaCyc_GJNB_3199_MONOMER
   KEGG R01218

22. 5,10-methylenetetrahydrofolate:NADP+ oxidoreductase (MNXR3642_i), EC 1.5.1.5
   (6R)-5,10-methylenetetrahydrofolate + NADP(+) ⇌ (6R)-5,10-methenyltetrahydrofolate + NADPH  (intracellular)
   Genes: ECA3149 or MetaCyc_GJNB_3199_MONOMER
   KEGG R01220

23. 5-Formyltetrahydrofolate cyclo-ligase (ADP-forming) (MNXR55443_i), EC 6.3.3.2
   H(+) + ATP + 5-Formyltetrahydrofolate ⇌ H(+) + (6R)-5,10-methenyltetrahydrofolate + ADP + phosphate  (intracellular)
   Genes: ECA0462
   KEGG R02301

24. S-Aminomethyldihydrolipoylprotein:(6S)-tetrahydrofolate aminomethyltransferase (ammonia-forming) (MNXR55428_i), EC 2.1.2.10
   H2O + (6R)-5,10-methenyltetrahydrofolate ⇌ H(+) + 5-Formyltetrahydrofolate  (intracellular)
   Genes: ECA0743
   KEGG R02300

25. 5,6,7,8-tetrahydrofolate:NADP+ oxidoreductase (MNXR14707_i), EC 1.5.1.3
   2 H(+) + 2 NADPH + folate ⇌ 2 NADP(+) + (6S)-5,6,7,8-tetrahydrofolate  (intracellular)
   Genes: ECA3864
   KEGG R00940

26. 5,10-Methylenetetrahydrofolate:D-alanine 2-hydroxymethyltransferase (MNXR14750_i), EC 2.1.2.7
   D-alanine zwitterion + (6R)-5,10-methylenetetrahydrofolate + H2O ⇌ 2-methylserine zwitterion + (6S)-5,6,7,8-tetrahydrofolate  (intracellular)
   Genes: ECA0743 or ECA3250 or ECA4046
   KEGG R01225